Organism: Echinochloa crus-galli

Inferred computationally, by protein orthology, from the curated rice pathway; names of forms and residue numbers follow that pathway's proteins.

Steps in order:

1. ent-copalyl diphosphate synthase
geranylgeranyl diphosphate => ent-copalyl diphosphate
Takes place in: plastid stroma
Enzyme or catalyst: Homologues of ent-kaurene synthase [chloroplast], ent-copalyl diphosphate synthase activity (EC 5.5.1.13)
Where:
  geranylgeranyl diphosphate = 2-trans,6-trans,10-trans-geranylgeranyl diphosphate
  ent-copalyl diphosphate = 5beta,9alpha,10alpha-labda-8(20),13-dien-15-yl diphosphate
  Homologues of ent-kaurene synthase = any of scaffold57.363, scaffold274.8, scaffold19.777
Next: step 2

2. Ent-kaurene synthase
ent-copalyl diphosphate [plastid stroma] => PPi [chloroplast] + ent-kaur-16-ene [plastid stroma]
Enzyme or catalyst: Homologues of ent-kaurene synthase [chloroplast], ent-kaurene synthase activity (EC 4.2.3.19)
Where:
  ent-kaur-16-ene = ent-kaurene

Genes (6): scaffold130.156, scaffold19.777, scaffold274.8, scaffold49.40, scaffold57.363, scaffold94.450

Pathway: Ent-kaurene biosynthesis
Plant Reactome R-ECG-1119348; GO: ent-kaurene biosynthetic process (GO:0033332)

Parent pathway: Secondary metabolism